A KEGG organism pathway
Organism: Azospirillum thermophilum (Prokaryotes > Bacteria > Alphaproteobacteria > Azospirillum)
Projected from a reference pathway through KEGG orthologs, so not all of it need apply to this organism.

Reaction sequence 1
1. D-Fructose 6-phosphate => D-Glucosamine 6-phosphate. L-Glutamine + D-Fructose 6-phosphate <=> L-Glutamate + D-Glucosamine 6-phosphate (R00768, EC 2.6.1.16). Catalysed by glutamine---fructose-6-phosphate transaminase (isomerizing): glmS (DEW08_03130), DEW08_26120.
2. D-Glucosamine 6-phosphate <=> alpha-D-Glucosamine 1-phosphate. alpha-D-Glucosamine 1-phosphate <=> D-Glucosamine 6-phosphate (R02060, EC 5.4.2.10). Catalysed by phosphoglucosamine mutase: DEW08_23805.
3. alpha-D-Glucosamine 1-phosphate => N-Acetyl-alpha-D-glucosamine 1-phosphate. Acetyl-CoA + alpha-D-Glucosamine 1-phosphate <=> CoA + N-Acetyl-alpha-D-glucosamine 1-phosphate (R05332, EC 2.3.1.157). Catalysed by bifunctional UDP-N-acetylglucosamine pyrophosphorylase / glucosamine-1-phosphate N-acetyltransferase: glmU (DEW08_03135).
4. N-Acetyl-alpha-D-glucosamine 1-phosphate => UDP-N-acetyl-alpha-D-glucosamine. UTP + N-Acetyl-alpha-D-glucosamine 1-phosphate <=> Diphosphate + UDP-N-acetyl-alpha-D-glucosamine (R00416, EC 2.7.7.23). Catalysed by bifunctional UDP-N-acetylglucosamine pyrophosphorylase / glucosamine-1-phosphate N-acetyltransferase: glmU.
5. UDP-N-acetyl-alpha-D-glucosamine => UDP-N-acetyl-3-(1-carboxyvinyl)-D-glucosamine. Phosphoenolpyruvate + UDP-N-acetyl-alpha-D-glucosamine <=> UDP-N-acetyl-3-(1-carboxyvinyl)-D-glucosamine + Orthophosphate (R00660, EC 2.5.1.7). Catalysed by UDP-N-acetylglucosamine 1-carboxyvinyltransferase: murA (DEW08_11755).
6. UDP-N-acetyl-3-(1-carboxyvinyl)-D-glucosamine => UDP-N-acetylmuramate. UDP-N-acetylmuramate + NAD+ <=> UDP-N-acetyl-3-(1-carboxyvinyl)-D-glucosamine + NADH + H+ (R03191, EC 1.3.1.98). Catalysed by UDP-N-acetylmuramate dehydrogenase: DEW08_15985. Alternatively: UDP-N-acetylmuramate + NADP+ <=> UDP-N-acetyl-3-(1-carboxyvinyl)-D-glucosamine + NADPH + H+ (R03192, EC 1.3.1.98). Catalysed by UDP-N-acetylmuramate dehydrogenase: DEW08_15985.

Reaction sequence 2
1. UDP-glucose => UDP-glucuronate. UDP-glucose + H2O + 2 NAD+ <=> UDP-glucuronate + 2 NADH + 2 H+ (R00286, EC 1.1.1.22). Catalysed by UDPglucose 6-dehydrogenase: DEW08_02905, DEW08_30160.
2. UDP-glucuronate <=> UDP-D-galacturonate (R01385, EC 5.1.3.6). Catalysed by UDP-glucuronate 4-epimerase: DEW08_11730.

Reaction sequence 3
1. UDP-glucose <=> UDP-alpha-D-galactose (R00291, EC 5.1.3.2). Catalysed by UDP-glucose 4-epimerase: DEW08_21735, DEW08_24715, galE (DEW08_29690).
2. UDP-alpha-D-galactose <=> UDP-alpha-D-galactofuranose (R00505, EC 5.4.99.9). Catalysed by UDP-galactopyranose mutase: glf (DEW08_21955).

Reaction sequence 4 (genes listed for only part of it)
1. 1,6-Anhydro-N-acetyl-beta-muramate => N-Acetylmuramic acid 6-phosphate. ATP + 1,6-Anhydro-N-acetyl-beta-muramate + H2O <=> ADP + N-Acetylmuramic acid 6-phosphate (R12755, EC 2.7.1.170). Catalysed by anhydro-N-acetylmuramic acid kinase: DEW08_09775.
2. N-Acetylmuramic acid 6-phosphate => N-Acetylmuramate. Reaction R11785. No gene is listed for this step.
3. N-Acetylmuramate => N-Acetylmuramic acid alpha-1-phosphate. N-Acetylmuramate + ATP <=> N-Acetylmuramic acid alpha-1-phosphate + ADP (R11024, EC 2.7.1.221). Catalysed by N-acetylmuramate 1-kinase: DEW08_17625.
4. N-Acetylmuramic acid alpha-1-phosphate => UDP-N-acetylmuramate. N-Acetylmuramic acid alpha-1-phosphate + UTP <=> UDP-N-acetylmuramate + Diphosphate (R11025, EC 2.7.7.99). Catalysed by N-acetyl-alpha-D-muramate 1-phosphate uridylyltransferase: DEW08_17630.

Reaction sequence 5 (genes listed for only part of it)
1. D-Fructose 6-phosphate <=> D-Mannose 6-phosphate. D-Mannose 6-phosphate <=> D-Fructose 6-phosphate (R00772, EC 5.3.1.8). Catalysed by mannose-1-phosphate guanylyltransferase / mannose-6-phosphate isomerase: cpsB (DEW08_20650), DEW08_29590.
2. D-Mannose 6-phosphate <=> D-Mannose 1-phosphate. Reaction R01818. No gene is listed for this step.
3. D-Mannose 1-phosphate <=> GDP-mannose. GTP + D-Mannose 1-phosphate <=> Diphosphate + GDP-mannose (R00885, EC 2.7.7.13). Catalysed by mannose-1-phosphate guanylyltransferase / mannose-6-phosphate isomerase: cpsB, DEW08_29590.

Further reactions
* D-Glucose 1-phosphate <=> UDP-glucose. UTP + D-Glucose 1-phosphate <=> Diphosphate + UDP-glucose (R00289, EC 2.7.7.9). Catalysed by UTP--glucose-1-phosphate uridylyltransferase: galU (DEW08_02900).
* UDP-glucuronate => UDP-D-xylose. UDP-glucuronate <=> UDP-D-xylose + CO2 (R01384, EC 4.1.1.35). Catalysed by UDP-glucuronate decarboxylase: DEW08_30155.
* N-Acetyl-D-glucosamine 6-phosphate => D-Glucosamine 6-phosphate. N-Acetyl-D-glucosamine 6-phosphate + H2O <=> D-Glucosamine 6-phosphate + Acetate (R02059, EC 3.5.1.25). Catalysed by N-acetylglucosamine-6-phosphate deacetylase: nagA (DEW08_26115).
* N-Acetyl-D-glucosamine => N-Acetyl-D-glucosamine 6-phosphate. Protein N(pi)-phospho-L-histidine + N-Acetyl-D-glucosamine <=> Protein histidine + N-Acetyl-D-glucosamine 6-phosphate (R05199, EC 2.7.1.193). Catalysed by N-acetylglucosamine PTS system EIICBA or EIICB component: DEW08_26070.
* N-Acetyl-D-glucosamine => N-Acetyl-alpha-D-glucosamine 1-phosphate. N-Acetyl-D-glucosamine + ATP <=> N-Acetyl-alpha-D-glucosamine 1-phosphate + ADP (R08968, EC 2.7.1.162, 2.7.1.-). Catalysed by N-acetylmuramate 1-kinase: DEW08_17625.
* Chitobiose => N-Acetyl-D-glucosamine. Chitobiose + H2O <=> 2 N-Acetyl-D-glucosamine (R00022, EC 3.2.1.52). Catalysed by beta-N-acetylhexosaminidase: DEW08_02050.
* N-Acetylmuramic acid 6-phosphate <=> N-Acetyl-D-glucosamine 6-phosphate. (R)-Lactate + N-Acetyl-D-glucosamine 6-phosphate <=> N-Acetylmuramic acid 6-phosphate + H2O (R08555, EC 4.2.1.126). Catalysed by N-acetylmuramic acid 6-phosphate etherase: DEW08_26075.
* alpha-D-Glucose 6-phosphate <=> beta-D-Fructose 6-phosphate (R02740, EC 5.3.1.9). Catalysed by glucose-6-phosphate isomerase: DEW08_10850.
* alpha-D-Glucose 6-phosphate <=> D-Fructose 6-phosphate (R13199, EC 5.3.1.9). Catalysed by glucose-6-phosphate isomerase: DEW08_10850.
* D-Glucose 1-phosphate <=> CDP-glucose. CTP + D-Glucose 1-phosphate <=> Diphosphate + CDP-glucose (R00956, EC 2.7.7.33). Catalysed by glucose-1-phosphate cytidylyltransferase: rfbF (DEW08_20715).
* D-Glucose 1-phosphate => dTDP-glucose. dTTP + D-Glucose 1-phosphate <=> Diphosphate + dTDP-glucose (R02328, EC 2.7.7.24). Catalysed by glucose-1-phosphate thymidylyltransferase: rfbA (DEW08_29635).
* UDP-glucose => UDP-6-sulfoquinovose. UDP-glucose + Sulfite <=> UDP-6-sulfoquinovose + H2O (R05775, EC 3.13.1.1). Catalysed by UDP-sulfoquinovose synthase: DEW08_18545.
* UDP-L-arabinose <=> UDP-L-arabinofuranose (R09009, EC 5.4.99.9). Catalysed by UDP-galactopyranose mutase: glf.
* D-Mannose => D-Mannose 6-phosphate. Protein N(pi)-phospho-L-histidine + D-Mannose <=> Protein histidine + D-Mannose 6-phosphate (R02630, EC 2.7.1.191). Catalysed by mannose PTS system EIIA component: DEW08_08210.
* GDP-mannose <=> GDP-L-galactose (R00889, EC 5.1.3.18). Catalysed by GDP-D-mannose 3', 5'-epimerase: DEW08_20665.
* GDP-mannose <=> GDP-L-gulose (R07672, EC 5.1.3.18). Catalysed by GDP-D-mannose 3', 5'-epimerase: DEW08_20665.
* D-Fructose => D-Fructose 6-phosphate. ATP + D-Fructose <=> ADP + D-Fructose 6-phosphate (R00760, EC 2.7.1.4). Catalysed by fructokinase: DEW08_00840, DEW08_10230, DEW08_23960.
* D-Glucose => alpha-D-Glucose 6-phosphate. Protein N(pi)-phospho-L-histidine + D-Glucose <=> Protein histidine + alpha-D-Glucose 6-phosphate (R02738, EC 2.7.1.199). Catalysed by glucose PTS system EIICB or EIICBA component: DEW08_20545, DEW08_26850.

Name of this pathway: Amino sugar and nucleotide sugar metabolism - Azospirillum thermophilum
KEGG pathway azz00520
Class: Metabolism > Glycan biosynthesis and metabolism

Modules complete in this genome
* UDP-GlcNAc biosynthesis, prokaryotes, Fru-6P => UDP-GlcNAc (M00909)
* UDP-MurNAc biosynthesis, Fru-6P => UDP-MurNAc (M00995)
* UDP-GlcA/GalA biosynthesis, UDP-Glc => UDP-GlcA => UDP-GalA (M00999)
* UDP-Galf biosynthesis, UDP-Glc => UDP-Galf (M01004)
